Pathway: Pantothenate and CoA biosynthesis - Bacillus mobilis
KEGG pathway bmob00770
Organism: Bacillus mobilis (Prokaryotes > Bacteria > Bacilli > Bacillus)
Genes are placed on KEGG's reference pathway by orthology. The organism may not use every step.
Class: Metabolism > Metabolism of cofactors and vitamins

Pantothenate biosynthesis, valine/L-aspartate => pantothenate (module M00119, complete in this genome)
1. L-Valine <=> 3-Methyl-2-oxobutanoic acid. L-Valine + 2-Oxoglutarate <=> 3-Methyl-2-oxobutanoic acid + L-Glutamate (R01214, EC 2.6.1.42). Catalysed by branched-chain amino acid aminotransferase: ilvE (MLA2C4_07385), MLA2C4_09440.
2. 3-Methyl-2-oxobutanoic acid => 2-Dehydropantoate. 5,10-Methylenetetrahydrofolate + 3-Methyl-2-oxobutanoic acid + H2O <=> Tetrahydrofolate + 2-Dehydropantoate (R01226, EC 2.1.2.11). Catalysed by 3-methyl-2-oxobutanoate hydroxymethyltransferase: panB (MLA2C4_08095).
3. 2-Dehydropantoate <=> (R)-Pantoate. (R)-Pantoate + NADP+ <=> 2-Dehydropantoate + NADPH + H+ (R02472, EC 1.1.1.169). Catalysed by 2-dehydropantoate 2-reductase: MLA2C4_09585, MLA2C4_20485.
4. New starting compound: L-Aspartate => beta-Alanine. L-Aspartate <=> beta-Alanine + CO2 (R00489, EC 4.1.1.11). Catalysed by aspartate 1-decarboxylase: MLA2C4_08105.
5. (R)-Pantoate + beta-Alanine => Pantothenate. ATP + (R)-Pantoate + beta-Alanine <=> AMP + Diphosphate + Pantothenate (R02473, EC 6.3.2.1). Catalysed by pantoate--beta-alanine ligase: MLA2C4_08100.

Coenzyme A biosynthesis, pantothenate => CoA (module M00120, complete in this genome)
1. Pantothenate => D-4'-Phosphopantothenate. ATP + Pantothenate <=> ADP + D-4'-Phosphopantothenate (R03018, EC 2.7.1.33). Catalysed by type III pantothenate kinase: MLA2C4_00375; type II pantothenate kinase: MLA2C4_15350.
2. D-4'-Phosphopantothenate => (R)-4'-Phosphopantothenoyl-L-cysteine. CTP + D-4'-Phosphopantothenate + L-Cysteine <=> CMP + Diphosphate + (R)-4'-Phosphopantothenoyl-L-cysteine (R04231, EC 6.3.2.5). Catalysed by phosphopantothenoylcysteine decarboxylase / phosphopantothenate---cysteine ligase: coaBC (MLA2C4_20220).
3. (R)-4'-Phosphopantothenoyl-L-cysteine => Pantetheine 4'-phosphate. (R)-4'-Phosphopantothenoyl-L-cysteine <=> Pantetheine 4'-phosphate + CO2 (R03269, EC 4.1.1.36). Catalysed by phosphopantothenoylcysteine decarboxylase / phosphopantothenate---cysteine ligase: coaBC.
4. Pantetheine 4'-phosphate <=> Dephospho-CoA. ATP + Pantetheine 4'-phosphate <=> Diphosphate + Dephospho-CoA (R03035, EC 2.7.7.3). Catalysed by pantetheine-phosphate adenylyltransferase: MLA2C4_20530.
5. Dephospho-CoA => CoA. ATP + Dephospho-CoA <=> ADP + CoA (R00130, EC 2.7.1.24). Catalysed by dephospho-CoA kinase: MLA2C4_23815.

Further reactions
- 3-Aminopropanal => beta-Alanine. 3-Aminopropanal + NAD+ + H2O <=> beta-Alanine + NADH + H+ (R00904, EC 1.2.1.3). Catalysed by aldehyde dehydrogenase (NAD+): MLA2C4_06835, MLA2C4_14975, MLA2C4_18450.
- CoA + Apo-[acyl-carrier protein] => Acyl-carrier protein + Adenosine 3',5'-bisphosphate. CoA + Apo-[acyl-carrier protein] <=> Adenosine 3',5'-bisphosphate + Acyl-carrier protein (R01625, EC 2.7.8.7, 2.7.8.-). Catalysed by holo-[acyl-carrier protein] synthase: MLA2C4_01405; 4'-phosphopantetheinyl transferase: sfp (MLA2C4_12225), MLA2C4_18785.
- Pyruvate => (S)-2-Acetolactate. (S)-2-Acetolactate + CO2 <=> 2 Pyruvate (R00226, EC 2.2.1.6). Catalysed by acetolactate synthase I/II/III large subunit: MLA2C4_04715, MLA2C4_07390, MLA2C4_09445; acetolactate synthase I/III small subunit: MLA2C4_07395, MLA2C4_09450.
- (S)-2-Acetolactate => (R)-2,3-Dihydroxy-3-methylbutanoate. (R)-2,3-Dihydroxy-3-methylbutanoate + NADP+ <=> (S)-2-Acetolactate + NADPH + H+ (R04439, EC 1.1.1.86). Catalysed by ketol-acid reductoisomerase: MLA2C4_07400, MLA2C4_09455.
- (R)-2,3-Dihydroxy-3-methylbutanoate => 3-Methyl-2-oxobutanoic acid. (R)-2,3-Dihydroxy-3-methylbutanoate <=> 3-Methyl-2-oxobutanoic acid + H2O (R04441, EC 4.2.1.9). Catalysed by dihydroxy-acid dehydratase: ilvD (MLA2C4_09460).
- Pantetheine => Pantetheine 4'-phosphate. ATP + Pantetheine <=> ADP + Pantetheine 4'-phosphate (R02971, EC 2.7.1.33). Catalysed by type III pantothenate kinase: MLA2C4_00375; type II pantothenate kinase: MLA2C4_15350.
- N-((R)-Pantothenoyl)-L-cysteine => (R)-4'-Phosphopantothenoyl-L-cysteine. ATP + N-((R)-Pantothenoyl)-L-cysteine <=> ADP + (R)-4'-Phosphopantothenoyl-L-cysteine (R04391, EC 2.7.1.33). Catalysed by type III pantothenate kinase: MLA2C4_00375; type II pantothenate kinase: MLA2C4_15350.

Modules complete in this genome
- Valine/isoleucine biosynthesis, pyruvate => valine / 2-oxobutanoate => isoleucine (M00019)
- Pantothenate biosynthesis, valine/L-aspartate => pantothenate (M00119)
- Coenzyme A biosynthesis, pantothenate => CoA (M00120)
